A KEGG organism pathway
Organism: Conchiformibius kuhniae (Prokaryotes > Bacteria > Betaproteobacteria > Conchiformibius)
Projected from a reference pathway through KEGG orthologs, so not all of it need apply to this organism.

Genes:
* LVJ77_04870: D-alanine--D-alanine ligase [K01921; EC 6.3.2.4]
* murF (LVJ77_00245): UDP-N-acetylmuramoyl-tripeptide--D-alanyl-D-alanine ligase [K01929; EC 6.3.2.10]
* murG (LVJ77_00265): undecaprenyldiphospho-muramoylpentapeptide beta-N-acetylglucosaminyltransferase [K02563; EC 2.4.1.227]

This pathway is Vancomycin resistance - Conchiformibius kuhniae.
KEGG pathway ckh01502
Class: Human Diseases > Drug resistance: antimicrobial

Vancomycin (VCM) is a glycopeptide antibiotic agent that inhibits the synthesis of peptidolgycan in the production of bacterial cell walls. It is active in most Gram-positive bacteria and acts by binding to the D-Ala-D-Ala C-terminus of pentapeptide, thus blocking the addition of subunits to the peptidoglycan backbone. The resistance to VCM was first described among enterococci in the late 1980s in Europe. Subsequently, vancomycin-resistant enteococci (VRE) have been observed in many countries. The genes encoding resistance are carried on plasmids that can tranfer themselves from cell to cell and on tranponsons that can jump from plamids to the chromosome. Up to now, at least six resistance operon types are characterized, namely VanA, VanB, VanC, VanD, VanE and VanG. The VanA and VanB operons are detected on plasmids or in the chromosome, whereas the rest are found in the chromosome. In addition, Streptomyces, which is non-pathogenic, non-glycopeptide-producing actinomycete, also shows high-level resistance to VCM. In Streptomyces, novel genes (vanK and vanJ) are characterized with no counterparts found in the resistance clusters of pathogenic bacteria. The expression of vancomycin resistance pathway is induced by the VanS-VanR two component system, and D-Ala-D-Lac or D-Ala-D-Ser dipsipeptides are formed in place of D-Ala-D-Ala dipeptide. Thus, VCM cannot bind to pentadepsipeptide[D-Lac] or pentadepsipeptide[D-Ser]. The D-Ala-D-Lac variation shows high levels of resistance to VCM, especially in VanA type, wheras the D-Ala-D-Ser variation shows low levels of resistance. The modified pepidoglycan can interact with cross-linking enzymes (PBPs), thus cell wall is successfully formed.
